One subsystem of EMBL GEMs Cupriavidus pauculus KF709, a genome-scale metabolic model of Cupriavidus pauculus KF709: 109 reactions and 101 genes.
The model file names no subsystems; reactions are grouped by the subsystem or pathway that their identifiers have in BiGG, VMH, KEGG or MetaCyc, so a group may be only a fragment of its pathway.

reaction | equation | compartment | EC | gene rule | PMID
2-dehydro-D-gluconate reductase (NADH) | H+ + NADH + 2-Dehydro-D-gluconate -> D-Gluconate + NAD+ | cytosol | - | WP_061953689.1 or WP_061957888.1 | -
5-dehydro-D-gluconate reductase | 5-Dehydro-D-gluconate + H+ + NADPH <-> D-Gluconate + NADP+ | cytosol | 1.1.1.69 | K8O84_RS23350 [WP_061957609_1] | -
Gluconokinase | ATP + D-Gluconate -> 6-Phospho-D-gluconate + ADP + H+ | cytosol | 2.7.1.12 | K8O84_RS14155 [WP_061956175_1] | -
2-dehydro-D-gluconate reductase (NADPH) | H+ + NADPH + 2-Dehydro-D-gluconate -> D-Gluconate + NADP+ | cytosol | 1.1.1.215 | WP_061953689.1 or WP_061957888.1 | -
2hh24dd hydratase | H2O + 2-Hydroxyhepta-2-4-dienedioate -> 2,4-Dihydroxyhept-2-enedioate | cytosol | - | - | -
2,4-dihydroxyhept-2-ene-1,7-dioic acid aldolase | 2,4-Dihydroxyhept-2-enedioate -> Pyruvate + Succinic semialdehyde | cytosol | 4.1.2.52 | hpaI [WP_061957019_1] | -
Methylisocitrate lyase | Methylisocitrate <-> Pyruvate + Succinate | cytosol | 4.1.3.30 | WP_061954647.1 or WP_061957094.1 or prpB [WP_061957719_1] | -
Propanoyl-CoA: succinate CoA-transferase | Propanoyl-CoA + Succinate -> Propionate (n-C3:0) + Succinyl-CoA | cytosol | 2.8.3.1 | K8O84_RS20030 [WP_061957060_1] | -
Acetate-CoA ligase (ADP-forming) | ATP + CoA + Propionate (n-C3:0) -> ADP + Phosphate + Propanoyl-CoA | cytosol | 6.2.1.13 | WP_061956778.1 or WP_061958889.1 or WP_061959748.1 | -
2-methylcitrate synthase | H2O + Oxaloacetate + Propanoyl-CoA -> 2-Methylcitrate + CoA + H+ | cytosol | 2.3.3.5 | WP_061957720.1 | -
2-methylcitrate dehydratase | 2-Methylcitrate -> Cis-2-Methylaconitate + H2O | cytosol | 4.2.1.79 | - | -
2-methylisocitrate dehydratase | Cis-2-Methylaconitate + H2O <-> Methylisocitrate | cytosol | 4.2.1.99 | WP_061957721.1 or WP_061958827.1 or WP_061959461.1 | -
Methylmalonyl-CoA mutase | Succinyl-CoA -> (S)-Methylmalonyl-CoA | cytosol | - | WP_061959195.1 | -
Methylmalonyl-CoA epimerase | (R)-Methylmalonyl-CoA <-> (S)-Methylmalonyl-CoA | cytosol | 5.1.99.1 | WP_061956782.1 | -
Methylmalonyl-CoA mutase | Succinyl-CoA -> (R)-Methylmalonyl-CoA | cytosol | 5.4.99.2 | WP_061958403.1 or WP_061959195.1 | -
3-(3-hydroxy-phenyl)propionate hydroxylase | 3-(3-hydroxy-phenyl)propionate + H+ + NADH + O2 -> 3-(2,3-Dihydroxyphenyl)propanoate + H2O + NAD+ | cytosol | 1.14.13.127 | WP_061957195.1 | -
2,3-dihydroxypheylpropionate 1,2-dioxygenase | 3-(2,3-Dihydroxyphenyl)propanoate + O2 -> H+ + 2-Hydroxy-6-oxonona-2,4-diene-1,9-dioate | cytosol | 1.13.11.16 | - | -
2-hydroxy-6-ketonona-2,4-dienedioic acid hydrolase | H2O + 2-Hydroxy-6-oxonona-2,4-diene-1,9-dioate -> H+ + 2-Oxopent-4-enoate + Succinate | cytosol | 3.7.1.14 | WP_061959573.1 | -
2-oxopent-4-enoate hydratase | H2O + 2-Oxopent-4-enoate -> 4-Hydroxy-2-oxopentanoate | cytosol | 4.2.1.80 | WP_061959576.1 | -
4-hydroxy-2-oxopentanoate aldolase | 4-Hydroxy-2-oxopentanoate -> Acetaldehyde + Pyruvate | cytosol | 4.1.3.39 | WP_061959574.1 | -
Aldehyde dehydrogenase (acetaldehyde, NAD) | Acetaldehyde + H2O + NAD+ -> Acetate + 2 H+ + NADH | cytosol | 1.2.1.5 | WP_061953283.1 or WP_061956885.1 or K8O84_RS19885 [WP_061957035_1] or K8O84_RS23780 [WP_061959046_1] or WP_084003883.1 | -
Arabinose-5-phosphate isomerase | D-Ribulose 5-phosphate <-> D-Arabinose 5-phosphate | cytosol | 5.3.1.13 | K8O84_RS10840 [WP_061957211_1] | -
N-acetylmuramate 6-phosphate hydrolase | N-acetylmuramate 6-phosphate + H2O -> N-Acetyl-D-glucosamine 6-phosphate + D-Lactate | cytosol | 4.2.1.126 | - | -
N-acetylmannosamine 6-phosphate epimerase | N-Acetyl-D-mannosamine 6-phosphate <-> N-Acetyl-D-glucosamine 6-phosphate | cytosol | 5.1.3.9 | - | -
Alcohol dehydrogenase (methanol) | Methanol + NAD+ <-> Formaldehyde + H+ + NADH | cytosol | 1.1.1.244 | WP_061953778.1 or WP_061957410.1 | -
Alcohol dehydrogenase (glycerol) | D-Glyceraldehyde + H+ + NADH <-> Glycerol + NAD+ | cytosol | 1.1.1.72 | K8O84_RS20370 [WP_061956976_1] or WP_061957410.1 or K8O84_RS19405 [WP_061959915_1] | -
Glycerol kinase | ATP + Glycerol -> ADP + Glycerol 3-phosphate + H+ | cytosol | 2.7.1.30 | glpK [WP_099047628_1] | -
Glycerol-3-phosphate dehydrogenase (NADP) | Glycerol 3-phosphate + NADP+ <-> Dihydroxyacetone phosphate + H+ + NADPH | cytosol | 1.1.1.94 | WP_061957249.1 | -
Alcohol dehydrogenase (butanol) | NAD+ + Butanol <-> Butanal + H+ + NADH | cytosol | 1.1.1, 1.1.1.- | K8O84_RS20370 [WP_061956976_1] or WP_061957410.1 | -
Aldehyde dehydrogenase (butanal, NAD) | Butanal + H2O + NAD+ -> Butyrate (n-C4:0) + 2 H+ + NADH | cytosol | - | K8O84_RS19885 [WP_061957035_1] | -
Acetyl-CoA:butyrate-CoA transferase | Acetyl-CoA + Butyrate (n-C4:0) -> Acetate + Butanoyl-CoA | cytosol | 2.8.3.8 | WP_061955768.1 and WP_061955770.1 | -
Aldehyde dehydrogenase (phenylacetaldehyde, NAD) | H2O + NAD+ + Phenylacetaldehyde <-> 2 H+ + NADH + Phenylacetic acid | cytosol | 1.2.1.5 | WP_061959880.1 | -
Phenylacetate-CoA ligase | ATP + CoA + Phenylacetic acid -> AMP + Phenylacetyl-CoA + Diphosphate | cytosol | 6.2.1.30 | paaK [WP_061952972_1] or WP_061959186.1 | -
Ring 1,2-phenylacetyl-CoA epoxidase (NADPH) | H+ + NADPH + O2 + Phenylacetyl-CoA -> H2O + NADP+ + Ring 1,2-epoxyphenylacetyl-CoA | cytosol | - | - | -
Ring 1,2-epoxyphenylacetyl-CoA isomerase (oxepin-CoA forming) | Ring 1,2-epoxyphenylacetyl-CoA <-> 2-oxepin-2(3H)-ylideneacetyl-CoA | cytosol | - | WP_061952970.1 | -
Oxepin-CoA hydrolase/ 3-oxo-5,6-dehydrosuberyl-CoA semialdehyde dehydrogenase (NADP+) | 2-oxepin-2(3H)-ylideneacetyl-CoA + 2 H2O + NADP+ -> 3-oxo-5,6-dehydrosuberyl-CoA + 2 H+ + NADPH | cytosol | - | K8O84_RS26130 [WP_061959979_1] | -
3-oxo-5,6-dehydrosuberyl-CoA thiolase | 3-oxo-5,6-dehydrosuberyl-CoA + CoA -> 2,3-dehydroadipyl-CoA + Acetyl-CoA | cytosol | 2.3.1.223 | WP_061952970.1 and pcaF [WP_061959789_1] | -
2,3-dehydroadipyl-CoA hydratase | 2,3-dehydroadipyl-CoA + H2O <-> (3S)-3-Hydroxyadipyl-CoA | cytosol | 4.2.1.17 | WP_061958170.1 or WP_061959086.1 | -
3-hydroxyadipyl-CoA dehydrogenase (NAD+) | (3S)-3-Hydroxyadipyl-CoA + NAD+ <-> H+ + NADH + 3-Oxoadipyl-CoA | cytosol | 1.1.1.35 | - | -
Acetyl-CoA:acetoacetyl-CoA transferase | Acetoacetate + Acetyl-CoA -> Acetoacetyl-CoA + Acetate | cytosol | 2.8.3.8 | WP_061955768.1 and WP_061955770.1 | -
Acetyl-CoA:hexanoate-CoA transferase | Acetyl-CoA + Hexanoate (n-C6:0) -> Acetate + Hexanoyl-CoA (n-C6:0CoA) | cytosol | 2.8.3.8 | WP_061955768.1 and WP_061955770.1 | -
Allantoate amidohydrolase | Allantoate + 2 H+ + 2 H2O -> CO2 + 2 Ammonium + (-)-Ureidoglycolate | cytosol | 3.5.3.9 | K8O84_RS07415 [WP_061953493_1] | -
Altronate hydrolase | D-Altronate -> 2-Dehydro-3-deoxy-D-gluconate + H2O | cytosol | 4.2.1.7 | WP_061957017.1 | -
2-dehydro-3-deoxygluconokinase | 2-Dehydro-3-deoxy-D-gluconate + ATP -> 2-Dehydro-3-deoxy-D-gluconate 6-phosphate + ADP + H+ | cytosol | 2.7.1.45 | WP_061956637.1 | -
N-acetyl-D-mannosamine kinase | N-Acetyl-D-mannosamine + ATP -> N-Acetyl-D-mannosamine 6-phosphate + ADP + H+ | cytosol | 2.7.1.60 | hprK [WP_008650955_1] | -
L-fucose isomerase | D Arabinose <-> D-Ribulose | cytosol | 5.3.1.3 | WP_061956186.1 | -
L-arabinose isomerase | L-Arabinose <-> L-Ribulose | cytosol | 5.3.1.4 | - | -
L-ribulokinase (L-ribulose) | ATP + L-Ribulose -> ADP + H+ + L-Ribulose 5-phosphate | cytosol | 2.7.1.16 | - | -
L-ribulose-phosphate 4-epimerase | L-Ribulose 5-phosphate <-> D-Xylulose 5-phosphate | cytosol | 5.1.3.4 | WP_061957754.1 | -
Arginine deiminase | L-Arginine + H2O -> L-Citrulline + Ammonium | cytosol | 3.5.3.6 | WP_061958962.1 | -
3,5-cyclic-nucleotide phosphodiesterase | H2O + Cyclic diguanosine monophosphate -> H+ + 5-Phosphoguanylyl(3->5)guanosine | cytosol | - | WP_061953786.1 or WP_061953950.1 or WP_061954183.1 or K8O84_RS16020 [WP_061955060_1] or K8O84_RS05150 [WP_061955492_1] or WP_061955794.1 or WP_061956888.1 or WP_084004099.1 | -
Formyl-CoA Transferase | Formyl-CoA + Oxalate <-> Formate + Oxalyl-CoA | cytosol | 2.8.3.16 | frc [WP_061955879_1] | -
Glycerol-2-phosphate phosphatase | Glycerol 2-phosphate + H2O -> Glycerol + Phosphate | cytosol | 3.1.3.19 | WP_061956114.1 | -
Galactarate dehydratase | D-Galactarate -> 5-Dehydro-4-deoxy-D-glucarate + H2O | cytosol | 4.2.1.42 | WP_061956680.1 or WP_061959438.1 | -
5-dehydro-4-deoxyglucarate aldolase | 5-Dehydro-4-deoxy-D-glucarate -> 2-Hydroxy-3-oxopropanoate + Pyruvate | cytosol | 4.1.2.20 | WP_061957684.1 | -
Hydroxypyruvate isomerase | Hydroxypyruvate <-> 2-Hydroxy-3-oxopropanoate | cytosol | 5.3.1.22 | WP_061953482.1 | -
Tartronate semialdehyde reductase | 2-Hydroxy-3-oxopropanoate + H+ + NADH <-> (R)-Glycerate + NAD+ | cytosol | 1.1.1.60 | K8O84_RS04600 [WP_061952793_1] or glxR [WP_061953480_1] or WP_061957685.1 or WP_061958165.1 | -
Glucarate dehydratase | D-Glucarate -> 5-Dehydro-4-deoxy-D-glucarate + H2O | cytosol | 4.2.1.40 | gudD [WP_061959878_1] | -
Glucuronate isomerase (D-glucuronate) | D-Glucuronate <-> D-Fructuronate | cytosol | 5.3.1.12 | - | -
Mannonate oxidoreductase | D-Mannonate + NAD+ <-> D-Fructuronate + H+ + NADH | cytosol | 1.1.1.57 | WP_084004221.1 | -
Glucuronate isomerase (D-galacturonate) | D-Galacturonate <-> D-Tagaturonate | cytosol | 5.3.1.12 | - | -
Tagaturonate reductase | D-Altronate + NAD+ <-> H+ + NADH + D-Tagaturonate | cytosol | 1.1.1.58 | - | -
Hexokinase (D-mannose:ATP) | ATP + D-Mannose -> ADP + H+ + D-Mannose 6-phosphate | cytosol | 2.7.1.7 | - | -
Phosphomannomutase | D-Mannose 1-phosphate <-> D-Mannose 6-phosphate | cytosol | 5.4.2.8 | WP_061952594.1 | -
Hydroxypyruvate reductase (NADH) | H+ + Hydroxypyruvate + NADH -> (R)-Glycerate + NAD+ | cytosol | 1.1.1.81 | WP_061953689.1 or WP_061956391.1 or WP_061957888.1 or WP_061958849.1 | -
Hydroxypyruvate reductase (NADPH) | H+ + Hydroxypyruvate + NADPH -> (R)-Glycerate + NADP+ | cytosol | 1.1.1.81 | WP_061953689.1 or WP_061956391.1 or WP_061957888.1 | -
L-idonate 5-dehydrogenase | 5-Dehydro-D-gluconate + H+ + NADH <-> L-Idonate + NAD+ | cytosol | 1.1.1.366 | WP_061959434.1 | -
L-indonate 5-dehydrogenase (NADP) | 5-Dehydro-D-gluconate + H+ + NADPH -> L-Idonate + NADP+ | cytosol | 1.1.1.264 | WP_061959434.1 | -
Ketoinositol reductase | Myo-Inositol + NADP+ <-> H+ + NADPH + 2-Inosose | cytosol | - | WP_061958637.1 | -
B-galactosidase | H2O + Lactose -> D-Galactose + D-Glucose | cytosol | 3.2.1.23 | WP_061958121.1 | -
Galactokinase | ATP + D-Galactose <-> ADP + Alpha-D-Galactose 1-phosphate + H+ | cytosol | 2.7.1.6 | - | -
Xylose isomerase | D-Glucose <-> D-Fructose | cytosol | 5.3.1.5 | - | -
Hexokinase (D-fructose:ATP) | ATP + D-Fructose -> ADP + D-Fructose 6-phosphate + H+ | cytosol | 2.7.1.4 | WP_061956637.1 | -
B-galactosidase | H2O + Lactose -> D-Galactose + D-Glucose | periplasm | 3.2.1.23 | WP_061958121.1 | -
Lactaldehyde dehydrogenase | H2O + L-Lactaldehyde + NAD+ -> 2 H+ + L-Lactate + NADH | cytosol | 1.2.1.22 | WP_061956885.1 or K8O84_RS19885 [WP_061957035_1] or K8O84_RS19405 [WP_061959915_1] | -
Lacaldehyde reductase (S-propane-1,2-diol forming) | H+ + L-Lactaldehyde + NADH <-> (S)-Propane-1,2-diol + NAD+ | cytosol | 1.1.1.77 | K8O84_RS20370 [WP_061956976_1] | -
Malate decarboxylating oxidoreductase (decarboxylating) | D-Malate + NAD+ -> CO2 + NADH + Pyruvate | cytosol | 1.1.1.83 | K8O84_RS21175 [WP_061954467_1] or K8O84_RS11240 [WP_061954737_1] | -
D-mannonate hydrolyase | D-Mannonate -> 2-Dehydro-3-deoxy-D-gluconate + H2O | cytosol | 4.2.1.8 | - | -
Phosphoglycolate phosphatase | 2-Phosphoglycolate + H2O -> Glycolate + Phosphate | cytosol | 3.1.3.18 | WP_061952983.1 or K8O84_RS09730 [WP_061956341_1] | -
Glycolate oxidase | Glycolate + Ubiquinone-8 -> Glyoxylate + Ubiquinol-8 | cytosol | - | (WP_061952949.1 and WP_061960247.1) or (WP_061952949.1 and WP_061960247.1 and WP_061960248.1) | -
Glycolate oxidase | Glycolate + Menaquinone 8 -> Glyoxylate + Menaquinol 8 | cytosol | - | (WP_061952949.1 and WP_061960247.1) or (WP_061952949.1 and WP_061960247.1 and WP_061960248.1) | -
Glycolate oxidase | 2-Demethylmenaquinone 8 + Glycolate -> 2-Demethylmenaquinol 8 + Glyoxylate | cytosol | - | (WP_061952949.1 and WP_061960247.1) or (WP_061952949.1 and WP_061960247.1 and WP_061960248.1) | -
Phenylpropanoate Dioxygenase | H+ + NADH + O2 + Phenylpropanoate -> Cis-3-(3-carboxyethyl)-3,5-cyclohexadiene-1,2-diol + NAD+ | cytosol | 1.14.12.19 | WP_061959580.1 and WP_061960125.1 and WP_061960132.1 and WP_084004241.1 | -
2,3-dihydroxyphenylpropionate dehydrogenase | Cis-3-(3-carboxyethyl)-3,5-cyclohexadiene-1,2-diol + NAD+ -> 3-(2,3-Dihydroxyphenyl)propanoate + H+ + NADH | cytosol | 1.3.1.87 | WP_061959577.1 | -
Ribokinase | ATP + D-Ribose -> ADP + H+ + Alpha-D-Ribose 5-phosphate | cytosol | 2.7.1.15 | - | -
UDPglucose 4-epimerase | UDPglucose <-> UDPgalactose | cytosol | 5.1.3.2 | galE [WP_061959795_1] or K8O84_RS19455 [WP_061959907_1] | -
3-methyl-2-oxopentanoate dehydrogenase (ferredoxin) | (S)-3-Methyl-2-oxopentanoate + CoA + Ferredoxin (oxidized form 4:2) <-> CO2 + H+ + 2-Methylbutanoyl-CoA + Ferredoxin (reduced form 4:2) | cytosol | - | - | -
Amylomaltase (maltotriose) | Maltose + Maltotriose -> D-Glucose + Maltotetraose | cytosol | 2.4.1.25 | WP_061956994.1 | -
Amylomaltase (maltotetraose) | Maltose + Maltotetraose -> D-Glucose + Maltopentaose | cytosol | 2.4.1.25 | WP_061956994.1 | -
Amylomaltase (maltopentaose) | Maltose + Maltopentaose -> D-Glucose + Maltohexaose | cytosol | 2.4.1.25 | WP_061956994.1 | -
Amylomaltase (maltohexaose) | Maltose + Maltohexaose -> D-Glucose + Maltoheptaose | cytosol | 2.4.1.25 | WP_061956994.1 | -
Maltodextrin phosphorylase (maltoheptaose) | Maltoheptaose + Phosphate <-> D-Glucose 1-phosphate + Maltohexaose | cytosol | 2.4.1.1 | - | -
Maltooligosyltrehalose synthase (maltohexaose) | Maltohexaose -> Maltotetraosyltrehalose | cytosol | - | - | -
Maltooligosyltrehalose trehalohydrolase (maltotetraosyltrehalose) | H2O + Maltotetraosyltrehalose -> Maltotetraose + Trehalose | cytosol | - | WP_099047575.1 | -
Maltooligosyltrehalose synthase (maltotetraose) | Maltotetraose -> Maltosyltrehalose | cytosol | - | - | -
Maltooligosyltrehalose trehalohydrolase (maltosyltrehalose) | H2O + Maltosyltrehalose -> Maltose + Trehalose | cytosol | - | WP_099047575.1 | -
Maltose trehalose isomerase | Trehalose <-> Maltose | cytosol | 5.4.99.16 | WP_061956991.1 | -
Alpha,alpha-trehalase | H2O + Trehalose -> 2 D-Glucose | cytosol | 3.2.1.28 | WP_061959974.1 | -
Maltooligosyltrehalose synthase (maltoheptaose) | Maltoheptaose -> Maltopentaosyltrehalose | cytosol | - | - | -
Maltooligosyltrehalose trehalohydrolase (maltopentaosyltrehalose) | H2O + Maltopentaosyltrehalose -> Maltopentaose + Trehalose | cytosol | - | WP_099047575.1 | -
Maltooligosyltrehalose synthase (maltopentaose) | Maltopentaose -> Maltotriosyltrehalose | cytosol | - | - | -
Maltooligosyltrehalose trehalohydrolase (maltotriosyltrehalose) | H2O + Maltotriosyltrehalose -> Maltotriose + Trehalose | cytosol | - | WP_099047575.1 | -
Gamma-glutamyl-gamma aminobutyric acid dehydrogenase | Gamma-glutamyl-gamma-butyraldehyde + H2O + NADP+ <-> Gamma-glutamyl-gamma aminobutyric acid + 2 H+ + NADPH | cytosol | 1.2.1.- | WP_061956885.1 | -
Gamma-glutamyl-gamma-aminobutyric acid hydrolase | Gamma-glutamyl-gamma aminobutyric acid + H2O -> 4-Aminobutanoate + L-Glutamate | cytosol | 3.5.1.94 | - | -
Gamma glutamyl putrescine synthase | ATP + L-Glutamate + Putrescine -> ADP + Gamma-glutamyl-putrescine + H+ + Phosphate | cytosol | 6.3.1.11 | WP_061953047.1 | -
Gamma glutamyl putrescine oxidase | Gamma-glutamyl-putrescine + H2O + O2 -> Gamma-glutamyl-gamma-butyraldehyde + Hydrogen peroxide + Ammonium | cytosol | - | - | -
Trehalose-6-phosphate hydrolase | H2O + Alpha,alpha'-Trehalose 6-phosphate -> D-Glucose 6-phosphate + D-Glucose | cytosol | 3.2.1.93 | WP_061956990.1 | -
Alpha,alpha-trehalose-phosphate synthase (UDP-forming) | D-Glucose 6-phosphate + UDPglucose -> H+ + Alpha,alpha'-Trehalose 6-phosphate + UDP | cytosol | 2.4.1.15 | K8O84_RS11005 [WP_061958657_1] | -
Trehalose-phosphatase | H2O + Alpha,alpha'-Trehalose 6-phosphate -> Phosphate + Trehalose | cytosol | 3.1.3.12 | WP_061956773.1 or WP_061958658.1 | -

Subsystem: Alternate Carbon Metabolism